A KEGG organism pathway
Organism: Phaeodactylum tricornutum (Eukaryotes > Protists > Stramenopiles > Diatoms)
Derived from the reference map by orthology, which does not show that the pathway is active here.

Reactions
- Phosphatidylcholine <=> Arachidonate. Phosphatidylcholine + H2O <=> 1-Acyl-sn-glycero-3-phosphocholine + Arachidonate (R01317, EC 3.1.1.4). Catalysed by TAG lipase / steryl ester hydrolase / phospholipase A2 / LPA acyltransferase: PHATRDRAFT_1971.
- Leukotriene A4 => Leukotriene B4. Leukotriene A4 + H2O <=> Leukotriene B4 (R03057, EC 3.3.2.6). Catalysed by leukotriene-A4 hydrolase: PHATRDRAFT_13602.

Compounds on the reference map, across all species
Phosphatidylcholine; Arachidonate; Prostaglandin H2; Prostaglandin E2; Prostaglandin F2alpha; Prostaglandin D2; Leukotriene A4; Prostaglandin I2; Leukotriene B4; Leukotriene C4; Thromboxane A2; 20-Hydroxyleukotriene E4; 15-OxoETE; (5Z)-11alpha-Hydroxy-9,15-dioxoprostanoate; (5Z,13E)-11alpha-Hydroxy-9,15-dioxoprost-5,13-dienoate; (15S)-15-Hydroxy-5,8,11-cis-13-trans-eicosatetraenoate; (5Z,13E)-9alpha-Hydroxy-11,15-dioxoprosta-5,13-dienoate; 5(S)-HETE; 8(R)-HPETE; (5Z,13E)-6,9alpha-Epoxy-11alpha-hydroxy-15-oxoprosta-5,13-dienoate; 20-OH-Leukotriene B4; 5(S)-HPETE; 12-Keto-leukotriene B4; 20-COOH-Leukotriene B4; Leukotriene D4; Leukotriene E4; Prostaglandin A2; Prostaglandin B2; Prostaglandin C2; Prostaglandin G2; Prostaglandin J2; Delta-12-Prostaglandin J2; 11-epi-Prostaglandin F2alpha; 15-Keto-prostaglandin F2alpha; 6-Keto-prostaglandin F1alpha; 6-Keto-prostaglandin E1; Thromboxane B2; 11-Dehydro-thromboxane B2; 12(S)-HPETE; 15(S)-HPETE; Lipoxin A4; Lipoxin B4; Leukotriene F4; 9,11,15-Trihydroxy-prosta-5,13-dien-1-oic acid; 15-Deoxy-Delta12,14-PGJ2; 5-OxoETE; 20-HETE; 19(S)-HETE; 5,6-EET; 8,9-EET; 11,12-EET; 14,15-EET; 5,6-DHET; 8,9-DHET; 11,12-DHET; 14,15-DHET; 8(S)-HETE; 12(S)-HETE; 16(R)-HETE; 9(S)-HETE; 11(R)-HETE; 15H-11,12-EETA; 11,12,15-THETA; 2,3-Dinor-8-iso prostaglandin F2alpha; 2,3-Dinor-8-iso prostaglandin F1alpha; 12-OxoETE; Hepoxilin A3; Trioxilin A3; Hepoxilin B3; Trioxilin B3; 12(R)-HPETE; 11H-14,15-EETA; 11,14,15-THETA; 5,6-Epoxytetraene; 11(R)-HPETE; 9(S)-HPETE; 12(R)-HETE; 8(S)-HPETE; 8(R)-HETE

Name of this pathway: Arachidonic acid metabolism - Phaeodactylum tricornutum
KEGG pathway pti00590
Class: Metabolism > Lipid metabolism
